Pathway: Valine, leucine and isoleucine degradation - Mycolicibacterium litorale
KEGG pathway mll00280
Organism: Mycolicibacterium litorale (Prokaryotes > Bacteria > Actinomycetota > Mycolicibacterium)
Derived from the reference map by orthology, which does not show that the pathway is active here.
Only part of this genome's gene assignments is listed here.
Class: Metabolism > Amino acid metabolism

Propanoyl-CoA metabolism, propanoyl-CoA => succinyl-CoA (module M00741, complete in this genome):
Step 1: Propanoyl-CoA => (S)-Methylmalonyl-CoA. ATP + Propanoyl-CoA + HCO3- <=> ADP + Orthophosphate + (S)-Methylmalonyl-CoA (R01859, EC 6.4.1.3). Catalysed by acetyl-CoA/propionyl-CoA/long-chain acyl-CoA carboxylase, biotin carboxylase, biotin carboxyl carrier protein: B1R94_21415; acetyl-CoA/propionyl-CoA carboxylase carboxyl transferase subunit: B1R94_10580; propionyl-CoA/long-chain acyl-CoA carboxylase carboxyl transferase subunit: B1R94_21390; acyl-CoA carboxylase epsilon subunit: B1R94_21395.
Step 2: (S)-Methylmalonyl-CoA <=> (R)-Methylmalonyl-CoA. (R)-Methylmalonyl-CoA <=> (S)-Methylmalonyl-CoA (R02765, EC 5.1.99.1). Catalysed by methylmalonyl-CoA/ethylmalonyl-CoA epimerase: B1R94_08060.
Step 3: (R)-Methylmalonyl-CoA <=> Succinyl-CoA (R00833, EC 5.4.99.2). Catalysed by methylmalonyl-CoA mutase: B1R94_15690, B1R94_15695.

Further reactions:
4-Methyl-2-oxopentanoate + Thiamin diphosphate => 3-Methyl-1-hydroxybutyl-ThPP. 4-Methyl-2-oxopentanoate + Thiamin diphosphate <=> 3-Methyl-1-hydroxybutyl-ThPP + CO2 (R07601, EC 1.2.4.4). Catalysed by 2-oxoisovalerate dehydrogenase E1 component subunit alpha: B1R94_08725, B1R94_28890; 2-oxoisovalerate dehydrogenase E1 component subunit beta: B1R94_08730.
3-Methyl-1-hydroxybutyl-ThPP + Enzyme N6-(lipoyl)lysine <=> [Dihydrolipoyllysine-residue (2-methylpropanoyl)transferase] S-(3-methylbutanoyl)dihydrolipoyllysine + Thiamin diphosphate (R07602, EC 1.2.4.4). Catalysed by 2-oxoisovalerate dehydrogenase E1 component subunit alpha: B1R94_08725, B1R94_28890; 2-oxoisovalerate dehydrogenase E1 component subunit beta: B1R94_08730.
Enzyme N6-(dihydrolipoyl)lysine => Enzyme N6-(lipoyl)lysine. Enzyme N6-(dihydrolipoyl)lysine + NAD+ <=> Enzyme N6-(lipoyl)lysine + NADH + H+ (R07618, EC 1.8.1.4). Catalysed by dihydrolipoyl dehydrogenase: B1R94_03765, B1R94_28905.
3-Methylbutanoyl-CoA => 3-Methylcrotonyl-CoA. 3-Methylbutanoyl-CoA + FAD <=> 3-Methylcrotonyl-CoA + FADH2 (R04095, EC 1.3.8.7). Catalysed by acyl-CoA dehydrogenase: B1R94_00715, B1R94_01010, B1R94_01460, B1R94_02825, B1R94_06050, B1R94_08435, B1R94_10880, B1R94_16420, B1R94_20165, B1R94_20450, B1R94_20510, B1R94_26990, B1R94_28550.
3-Methylcrotonyl-CoA => 3-Methylglutaconyl-CoA. ATP + 3-Methylcrotonyl-CoA + HCO3- <=> ADP + Orthophosphate + 3-Methylglutaconyl-CoA (R04138, EC 6.4.1.4). Catalysed by 3-methylcrotonyl-CoA carboxylase alpha subunit: B1R94_08705.
(S)-3-Hydroxy-3-methylglutaryl-CoA => Acetoacetate. (S)-3-Hydroxy-3-methylglutaryl-CoA <=> Acetyl-CoA + Acetoacetate (R01360, EC 4.1.3.4). Catalysed by hydroxymethylglutaryl-CoA lyase: B1R94_28790.
3-Methyl-2-oxobutanoic acid + Thiamin diphosphate => 2-Methyl-1-hydroxypropyl-ThPP. 3-Methyl-2-oxobutanoic acid + Thiamin diphosphate <=> 2-Methyl-1-hydroxypropyl-ThPP + CO2 (R07599, EC 1.2.4.4). Catalysed by 2-oxoisovalerate dehydrogenase E1 component subunit alpha: B1R94_08725, B1R94_28890; 2-oxoisovalerate dehydrogenase E1 component subunit beta: B1R94_08730.
2-Methyl-1-hydroxypropyl-ThPP + Enzyme N6-(lipoyl)lysine <=> [Dihydrolipoyllysine-residue (2-methylpropanoyl)transferase] S-(2-methylpropanoyl)dihydrolipoyllysine + Thiamin diphosphate (R07600, EC 1.2.4.4). Catalysed by 2-oxoisovalerate dehydrogenase E1 component subunit alpha: B1R94_08725, B1R94_28890; 2-oxoisovalerate dehydrogenase E1 component subunit beta: B1R94_08730.
(S)-3-Methyl-2-oxopentanoic acid + Thiamin diphosphate => 2-Methyl-1-hydroxybutyl-ThPP. (S)-3-Methyl-2-oxopentanoic acid + Thiamin diphosphate <=> 2-Methyl-1-hydroxybutyl-ThPP + CO2 (R07603, EC 1.2.4.4). Catalysed by 2-oxoisovalerate dehydrogenase E1 component subunit alpha: B1R94_08725, B1R94_28890; 2-oxoisovalerate dehydrogenase E1 component subunit beta: B1R94_08730.
Enzyme N6-(lipoyl)lysine + 2-Methyl-1-hydroxybutyl-ThPP => [Dihydrolipoyllysine-residue (2-methylpropanoyl)transferase] S-(2-methylbutanoyl)dihydrolipoyllysine + Thiamin diphosphate. 2-Methyl-1-hydroxybutyl-ThPP + Enzyme N6-(lipoyl)lysine <=> [Dihydrolipoyllysine-residue (2-methylpropanoyl)transferase] S-(2-methylbutanoyl)dihydrolipoyllysine + Thiamin diphosphate (R07604, EC 1.2.4.4). Catalysed by 2-oxoisovalerate dehydrogenase E1 component subunit alpha: B1R94_08725, B1R94_28890; 2-oxoisovalerate dehydrogenase E1 component subunit beta: B1R94_08730.
(S)-2-Methylbutanoyl-CoA => 2-Methylbut-2-enoyl-CoA. (S)-2-Methylbutanoyl-CoA + Acceptor <=> 2-Methylbut-2-enoyl-CoA + Reduced acceptor (R03172, EC 1.3.8.7). Catalysed by acyl-CoA dehydrogenase: B1R94_00715, B1R94_01010, B1R94_01460, B1R94_02825, B1R94_06050, B1R94_08435, B1R94_10880, B1R94_16420, B1R94_20165, B1R94_20450, B1R94_20510, B1R94_26990, B1R94_28550.
2-Methylbut-2-enoyl-CoA => (2S,3S)-3-Hydroxy-2-methylbutanoyl-CoA. (2S,3S)-3-Hydroxy-2-methylbutanoyl-CoA <=> 2-Methylbut-2-enoyl-CoA + H2O (R04204, EC 4.2.1.17). Catalysed by enoyl-CoA hydratase: B1R94_06190, B1R94_08755, B1R94_15790, B1R94_19115; 3-hydroxyacyl-CoA dehydrogenase / enoyl-CoA hydratase / 3-hydroxybutyryl-CoA epimerase: B1R94_24065.
(2S,3S)-3-Hydroxy-2-methylbutanoyl-CoA <=> 2-Methylacetoacetyl-CoA. (2S,3S)-3-Hydroxy-2-methylbutanoyl-CoA + NAD+ <=> 2-Methylacetoacetyl-CoA + NADH + H+ (R04203, EC 1.1.1.35). Catalysed by 3-hydroxyacyl-CoA dehydrogenase / enoyl-CoA hydratase / 3-hydroxybutyryl-CoA epimerase: B1R94_24065.
2-Methylacetoacetyl-CoA => Propanoyl-CoA + Acetyl-CoA. Propanoyl-CoA + Acetyl-CoA <=> CoA + 2-Methylacetoacetyl-CoA (R00927, EC 2.3.1.16). Catalysed by acetyl-CoA acyltransferase: B1R94_03210, B1R94_06040, B1R94_06550, B1R94_08275, B1R94_16495.
Acetyl-CoA <=> Acetoacetyl-CoA. 2 Acetyl-CoA <=> CoA + Acetoacetyl-CoA (R00238, EC 2.3.1.16, 2.3.1.9). Catalysed by acetyl-CoA C-acetyltransferase: B1R94_06210, B1R94_08065, B1R94_23210, B1R94_23605, B1R94_24070, B1R94_24175, B1R94_24830, B1R94_25190, B1R94_25325; acetyl-CoA acyltransferase: B1R94_03210, B1R94_06040, B1R94_06550, B1R94_08275, B1R94_16495.
2-Methylpropanoyl-CoA => 2-Methylprop-2-enoyl-CoA. 2-Methylpropanoyl-CoA + Acceptor <=> 2-Methylprop-2-enoyl-CoA + Reduced acceptor (R02661, EC 1.3.8.7). Catalysed by acyl-CoA dehydrogenase: B1R94_00715, B1R94_01010, B1R94_01460, B1R94_02825, B1R94_06050, B1R94_08435, B1R94_10880, B1R94_16420, B1R94_20165, B1R94_20450, B1R94_20510, B1R94_26990, B1R94_28550.
2-Methylprop-2-enoyl-CoA => (S)-3-Hydroxyisobutyryl-CoA. 2-Methylprop-2-enoyl-CoA + H2O <=> (S)-3-Hydroxyisobutyryl-CoA (R04224, EC 4.2.1.17). Catalysed by enoyl-CoA hydratase: B1R94_06190, B1R94_08755, B1R94_15790, B1R94_19115; 3-hydroxyacyl-CoA dehydrogenase / enoyl-CoA hydratase / 3-hydroxybutyryl-CoA epimerase: B1R94_24065.
(S)-Methylmalonate semialdehyde => Methylmalonate. (S)-Methylmalonate semialdehyde + NAD+ + H2O <=> Methylmalonate + NADH + H+ (R03869, EC 1.2.1.3). Catalysed by aldehyde dehydrogenase (NAD+): B1R94_00980, B1R94_01500, B1R94_13695, B1R94_14160, B1R94_20150, B1R94_24580.
3-Methylcrotonyl-CoA <=> 3-Hydroxyisovaleryl-CoA. 3-Hydroxyisovaleryl-CoA <=> 3-Methylcrotonyl-CoA + H2O (R04137, EC 4.2.1.17). Catalysed by enoyl-CoA hydratase: B1R94_06190, B1R94_08755, B1R94_15790, B1R94_19115; 3-hydroxyacyl-CoA dehydrogenase / enoyl-CoA hydratase / 3-hydroxybutyryl-CoA epimerase: B1R94_24065.
Acetoacetate => Acetoacetyl-CoA. ATP + Acetoacetate + CoA <=> AMP + Diphosphate + Acetoacetyl-CoA (R01357, EC 6.2.1.16). Catalysed by acetoacetyl-CoA synthetase: B1R94_05205, B1R94_08265.
2-Methyl-3-oxopropanoate => Propanoyl-CoA. 2-Methyl-3-oxopropanoate + CoA + NAD+ <=> Propanoyl-CoA + CO2 + NADH + H+ (R00922, EC 1.2.1.27). Catalysed by malonate-semialdehyde dehydrogenase (acetylating) / methylmalonate-semialdehyde dehydrogenase: B1R94_05625, B1R94_13005.
L-3-Aminoisobutanoate <=> (S)-Methylmalonate semialdehyde. L-3-Aminoisobutanoate + 2-Oxoglutarate <=> (S)-Methylmalonate semialdehyde + L-Glutamate (R04188, EC 2.6.1.22). Catalysed by 4-aminobutyrate aminotransferase / (S)-3-amino-2-methylpropionate transaminase / 5-aminovalerate transaminase: B1R94_16685.

Modules complete in this genome:
Propanoyl-CoA metabolism, propanoyl-CoA => succinyl-CoA (M00741)
